2690837.3 (emmamglass/ProbioticsAndWomensHealth): Valine, leucine and isoleucine degradation
Organism: Eggerthella guodeyinii
14 reactions and 15 genes.
The model file names no subsystems; reactions are grouped by the subsystem or pathway that their identifiers have in BiGG, VMH, KEGG or MetaCyc, so a group may be only a fragment of its pathway.
Identifiers like ele:Elen_2479 are KEGG genes, often of other species, which seem to stand in for this genome's matching genes.

1. (S)-Methylmalonate semialdehyde:NAD+ oxidoreductase (rxn32720_c), EC 1.2.1.3
   3-Oxo-2-methylpropanoate + H2O + NAD <=> Methylmalonate + NADH + 2 H+  (cytosol)
   Genes: ele:Elen_2479 or rhd:R2APBS1_0097 or ele:Elen_1838

2. Valine Transaminase (rxn38055_c), EC 2.6.1.42, 2.6.1.6
   L-Valine + 2-Oxoglutarate <=> 3-Methyl-2-oxobutanoate + L-Glutamate  (cytosol)
   Genes: ele:Elen_0379

3. Isoleucine Transaminase (rxn38053_c), EC 2.6.1.42
   L-Isoleucine + 2-Oxoglutarate <=> 3MOP + L-Glutamate  (cytosol)
   Genes: ele:Elen_0379

4. BRANCHED-CHAINAMINOTRANSFERLEU-RXN (rxn38054_c), EC 2.6.1.42, 2.6.1.6, 2.6.1.67
   L-Leucine + 2-Oxoglutarate <=> 4MOP + L-Glutamate  (cytosol)
   Genes: ele:Elen_0379

5. 3-methyl-2-oxobutanoate dehydrogenase, 4-Methyl-2-oxopentanoate transforming (rxn35554_c), EC 1.2.4.4
   TPP + H+ + 4MOP <=> 3-Methyl-1-hydroxybutyl-TPP + CO2  (cytosol)
   Genes: sta:STHERM_c19760

6. 3-methyl-2-oxobutanoate dehydrogenase, 3-Methyl-2-oxopentanoate transforming (rxn35553_c), EC 1.2.4.4
   TPP + H+ + 3MOP <=> 2-Methyl-1-hydroxybutyl-TPP + CO2  (cytosol)
   Genes: sta:STHERM_c19760

7. 3-methyl-2-oxobutanoate dehydrogenase (rxn35549_c), EC 1.2.4.4
   TPP + H+ + 3-Methyl-2-oxobutanoate <=> CO2 + 2-Methyl-1-hydroxypropyl-TPP  (cytosol)
   Genes: sta:STHERM_c19760

8. 3-methyl-2-oxobutanoate dehydrogenase, 2-Methyl-1-hydroxypropyl-ThPP transforming (rxn35551_c), EC 1.2.4.4
   2-Methyl-1-hydroxypropyl-TPP + Lipoamide <=> TPP + S-(2-Methylpropionyl)-dihydrolipoamide  (cytosol)
   Genes: sta:STHERM_c19760

9. Isovaleryl-Coa Dehydrogenase (rxn27956_c), EC 1.3.8.4, 1.3.99.10, 1.3.99.3
   Isovaleryl-CoA + FAD <=> Dimethylacryloyl-CoA + FADH2  (cytosol)
   Genes: bsol:FSW04_22450 or rpt:Rpal_2429 or kyr:CVV65_07825

10. Enoyl-Coa Hydratase, 3-Hydroxyisovaleryl-Coa Forming (rxn35541_c), EC 4.2.1.17
   H2O + Dimethylacryloyl-CoA <=> 3-Hydroxyisovaleryl-CoA  (cytosol)
   Genes: abai:IMCC26256_1198 or mthn:4412656_01141 or dex:HWD60_13890 or req:REQ_45120

11. 3-Hydroxy-2-methylpropanoate:NAD+ oxidoreductase (rxn35544_c), EC 1.1.1.31, 1.1.1.35
   (2R)-3-hydroxy-2-methylpropanoate + NAD <=> (2S)-2-methyl-3-oxopropanoate + NADH + H+  (cytosol)
   Genes: agg:C1N71_08175 or ele:Elen_1151

12. (S)-3-Hydroxyisobutyryl-CoA hydro-lyase (rxn02949_c), EC 4.2.1.17
   Methacrylyl-CoA + H2O <=> (S)-3-Hydroxyisobutyryl-CoA  (cytosol)
   Genes: abai:IMCC26256_1198 or mthn:4412656_01141 or dex:HWD60_13890 or req:REQ_45120

13. Unsaturated Acyl-Coa Hydratase (rxn37861_c), EC 4.2.1.17
   2-methyl-3-hydroxy-butyryl-CoA <=> Tiglyl-CoA + H2O  (cytosol)
   Genes: abai:IMCC26256_1198 or mthn:4412656_01141 or dex:HWD60_13890 or req:REQ_45120

14. (R)-Methylmalonyl-Coa Coa-Carbonylmutase (rxn20202_c), EC 5.4.99.2
   L-methylmalonyl-CoA <=> Succinyl-CoA  (cytosol)
   Genes: lis:LIL_20263

Genes: ele:Elen_2479, rhd:R2APBS1_0097, ele:Elen_1838, ele:Elen_0379, bsol:FSW04_22450, rpt:Rpal_2429, kyr:CVV65_07825, agg:C1N71_08175, ele:Elen_1151, abai:IMCC26256_1198, mthn:4412656_01141, dex:HWD60_13890, req:REQ_45120, sta:STHERM_c19760, lis:LIL_20263